Lipid metabolism > fatty acid biosynthesis > fatty acid desaturation > electron supply > cytochrome electron shuttle hemoprotein (Cyt-b5)
Oropetium thomaeum, MapMan bin assignment (PLAZA 5.0)

Identifier: 5.1.7.1.2
Parent bin: Lipid metabolism > fatty acid biosynthesis > fatty acid desaturation > electron supply

Genes assigned to this bin (6):
Ot_Chr1_g02905, Ot_Chr1_gn31092, Ot_Chr2_g10702, Ot_Chr3_g10065, Ot_Chr4_g07597, Ot_Chr5_g15275
